Pathway: Prion disease - Panthera uncia (snow leopard)
KEGG pathway puc05020
Organism: Panthera uncia (snow leopard) (Eukaryotes > Animals > Mammals > Carnivora)
Derived from the reference map by orthology, which does not show that the pathway is active here.
Class: Human Diseases > Neurodegenerative disease

Interactions and regulation (reference wiring, genes placed by orthology):
  Key: -> activation, -| inhibition, => induced expression, =| repressed expression, --- binding, -+- dissociation, ..> indirect effect, -/- lost interaction, ... state change.
  PRNP ... PRNP
  PRNP --- NCAM1/NCAM2; LAMC1
  PRNP -> STIP1; FYN
  PRNP -> SOD1 (indirect effect)
  PRNP -| BAX (indirect effect)
  STIP1 -> 3',5'-Cyclic AMP
  3',5'-Cyclic AMP -> PRKACB/PRKACA
  PRNP --- HSPA5
  Calcium cation -> PPP3CA group (PPP3CA, PPP3CC, PPP3CB, PPP3R2, PPP3R1)
  PPP3CA group -> BAD (dephosphorylation)
  PRNP -| HSPA5
  PRNP -> RYR1/RYR2/RYR3; ITPR1/ITPR2/ITPR3 (indirect effect)
  HSPA5 -| EIF2AK3
  EIF2AK3 -> EIF2S1
  EIF2S1 -> ATF4
  ATF4 => DDIT3
  125910552 [CASP12] -> CASP3
  PRNP -| CACNA1C/CACNA1F/CACNA1S
  PRNP -| the complex of PSMA6 group (PSMA6, PSMA2, PSMA4, PSMA8, PSMA7, PSMA5, PSMA1, PSMA3, PSMB6, PSMB7, PSMB3, PSMB2, PSMB5, PSMB1, PSMB4, 125935683 [PSMA6]) + PSMC2 group (PSMC2, PSMC1, PSMC4, PSMC6, PSMC3, PSMC5, PSMD2, PSMD1, PSMD3, PSMD9, PSMD12, PSMD11, PSMD6, PSMD7, PSMD13, PSMD4, PSMD14, PSMD8, ADRM1, 125931749 [PSMD1], 125939091 [SHFM1])
  APAF1 -> CASP9
  CASP9 -> CASP3
  125920151 [CYC] group (125920151 [CYC], 125920269 [CYC], 125921158 [CYC], 125929995 [CYC], 125933126 [CYC]) -> CASP9
  PRNP ... PRNP
  PRNP ... PRNP
  PRNP -> NOTCH1 (indirect effect)
  PRNP -> CAV1/CAV2/CAV3
  CAV1/CAV2/CAV3 -> FYN
  FYN -> PIK3CD group (PIK3CD, PIK3CB, PIK3CA, PIK3R3, PIK3R2, PIK3R1)
  PIK3CD group -> PRKCD
  PRKCD -> the complex of CYBB + 125916509 [CYBA] + NCF1 + NCF2 + RAC1/RAC2 + NCF4
  the complex of CYBB + 125916509 [CYBA] + NCF1 + NCF2 + RAC1/RAC2 + NCF4 -> MAPK1/MAPK3
  the complex of CYBB + 125916509 [CYBA] + NCF1 + NCF2 + RAC1/RAC2 + NCF4 -> Hydrogen peroxide/Superoxide
  MAPK1/MAPK3 -> CREB1 group (CREB1, ATF2, ATF4, CREB3, CREB3L4, CREB3L3, CREB3L2, CREB3L1, CREB5, ATF6B)
  CREB1 group => EGR1
  EGR1 => CCL5
  PRNP -> GSK3B; CSNK2A1 group (CSNK2A1, CSNK2B, 125916946 [CSNK2A], 125916975 [CSNK2A])
  CSNK2A1 group -| KIF5C group (KIF5C, KIF5B, KIF5A, KLC1, KLC3, KLC2, 125917431 [KLC], 125918378 [KLC]) (phosphorylation)
  GSK3B -| KIF5C group (phosphorylation)

Genes:
  SDHA (125934758): succinate dehydrogenase [ubiquinone] flavoprotein subunit, mitochondrial isoform X1 [K00234; EC 1.3.5.1]
  SDHB (125913055): succinate dehydrogenase [ubiquinone] iron-sulfur subunit, mitochondrial [K00235; EC 1.3.5.1]
  SDHC (125925571): succinate dehydrogenase (ubiquinone) cytochrome b560 subunit [K00236]
  SDHD (125909889): succinate dehydrogenase (ubiquinone) membrane anchor subunit [K00237]
  125915800: cytochrome b-c1 complex subunit Rieske, mitochondrial [K00411; EC 7.1.1.8]
  CYTB (6262409): cytochrome b [K00412]
  125924314: ubiquinol-cytochrome c reductase cytochrome c1 subunit [K00413]
  125929310: ubiquinol-cytochrome c reductase core subunit 1 [K00414]
  125928461: ubiquinol-cytochrome c reductase core subunit 2 [K00415]
  125912658: ubiquinol-cytochrome c reductase subunit 6 [K00416]
  125913473: ubiquinol-cytochrome c reductase subunit 7 [K00417]
  125924521: ubiquinol-cytochrome c reductase subunit 7 [K00417]
  125935480: ubiquinol-cytochrome c reductase subunit 8 [K00418]
  125914518: ubiquinol-cytochrome c reductase subunit 9 [K00419]
  125924689: ubiquinol-cytochrome c reductase subunit 10 [K00420]
  125928805: ubiquinol-cytochrome c reductase subunit 10 [K00420]
  PIK3CD (125913143): LOW QUALITY PROTEIN: phosphatidylinositol 4,5-bisphosphate 3-kinase catalytic subunit delta isoform [K00922; EC 2.7.1.153]
  PIK3CB (125921289): phosphatidylinositol 4,5-bisphosphate 3-kinase catalytic subunit beta isoform isoform X1 [K00922; EC 2.7.1.153]
  PIK3CA (125921850): phosphatidylinositol 4,5-bisphosphate 3-kinase catalytic subunit alpha isoform [K00922; EC 2.7.1.153]
  APAF1 (125919454): apoptotic protease-activating factor [K02084]
  ATP8 (6262407): ATP synthase F0 subunit 8 [K02125]
  ATP6 (6262402): ATP synthase F0 subunit 6 [K02126]
  ATP5PB (125912258): F-type H+-transporting ATPase subunit b [K02127]
  125911414: F-type H+-transporting ATPase subunit c [K02128]
  ATP5MC3 (125911826): F-type H+-transporting ATPase subunit c [K02128]
  125912786: F-type H+-transporting ATPase subunit c [K02128]
  ATP5MC2 (125919131): F-type H+-transporting ATPase subunit c [K02128]
  125919974: F-type H+-transporting ATPase subunit c [K02128]
  125924277: F-type H+-transporting ATPase subunit c [K02128]
  ATP5MC1 (125926453): F-type H+-transporting ATPase subunit c [K02128]
  125928983: F-type H+-transporting ATPase subunit c [K02128]
  125938313: F-type H+-transporting ATPase subunit c [K02128]
  ATP5PF (125921728): F-type H+-transporting ATPase subunit 6 [K02131]
  ATP5F1A (125914644): F-type H+-transporting ATPase subunit alpha [K02132]
  ATP5F1B (125920252): ATP synthase subunit beta, mitochondrial [K02133; EC 7.1.2.2]
  125918081: F-type H+-transporting ATPase subunit delta [K02134]
  125918087: F-type H+-transporting ATPase subunit delta [K02134]
  ATP5F1E (125936448): F-type H+-transporting ATPase subunit epsilon [K02135]
  ATP5F1C (125919966): F-type H+-transporting ATPase subunit gamma [K02136]
  ATP5PO (125920764): F-type H+-transporting ATPase subunit O [K02137]
  ATP5PD (125926384): F-type H+-transporting ATPase subunit d [K02138]
  BAD (125931741): Bcl-2-antagonist of cell death [K02158]
  BAX (125915138): apoptosis regulator BAX [K02159]
  CASP3 (125923904): caspase-3 isoform X1 [K02187; EC 3.4.22.56]
  COX1 (6262413): cytochrome c oxidase subunit I [K02256; EC 7.1.1.9]
  COX2 (6262410): cytochrome c oxidase subunit II [K02261]
  COX3 (6262414): cytochrome c oxidase subunit III [K02262]
  125916388: cytochrome c oxidase subunit 4 [K02263]
  125936705: cytochrome c oxidase subunit 4 [K02263]
  125910170: cytochrome c oxidase subunit 5a [K02264]
  125936947: cytochrome c oxidase subunit 5b [K02265]
  125914098: cytochrome c oxidase subunit 6a [K02266]
  125928132: cytochrome c oxidase subunit 6a [K02266]
  125935297: cytochrome c oxidase subunit 6a [K02266]
  125915574: cytochrome c oxidase subunit 6b [K02267]
  125915916: cytochrome c oxidase subunit 6b [K02267]
  125927223: cytochrome c oxidase subunit 6b [K02267]
  125924801: cytochrome c oxidase subunit 6c [K02268]
  125915667: cytochrome c oxidase subunit 7a [K02270]
  COX7A2L (125937501): cytochrome c oxidase subunit 7a [K02270]
  125937934: cytochrome c oxidase subunit 7a [K02270]
  125922726: cytochrome c oxidase subunit 7b [K02271]
  125931786: cytochrome c oxidase subunit 7b [K02271]
  125915651: cytochrome c oxidase subunit 7c [K02272]
  125935814: cytochrome c oxidase subunit 7c [K02272]
  125931789: cytochrome c oxidase subunit 8 [K02273]
  NOTCH1 (125923906): Notch 1 [K02599]
  PIK3R3 (125913493): phosphatidylinositol 3-kinase regulatory subunit gamma isoform X1 [K02649]
  PIK3R2 (125929237): phosphatidylinositol 3-kinase regulatory subunit beta isoform X1 [K02649]
  PIK3R1 (125935698): phosphatidylinositol 3-kinase regulatory subunit alpha isoform X1 [K02649]
  PSMA1 (125935672): proteasome subunit alpha type-1 [K02725; EC 3.4.25.1]
  PSMA2 (125929800): proteasome subunit alpha type-2 [K02726; EC 3.4.25.1]
  PSMA3 (125909463): proteasome subunit alpha type-3 [K02727; EC 3.4.25.1]
  PSMA4 (125910860): proteasome subunit alpha type-4 [K02728; EC 3.4.25.1]
  PSMA5 (125912298): proteasome subunit alpha type-5 [K02729; EC 3.4.25.1]
  PSMA6 (125909568): proteasome subunit alpha type-6 isoform X1 [K02730; EC 3.4.25.1]
  125935683: proteasome subunit alpha type-6-like [K02730; EC 3.4.25.1]
  PSMA8 (125914759): proteasome subunit alpha-type 8 [K02731; EC 3.4.25.1]
  PSMA7 (125936433): proteasome subunit alpha type-7 [K02731; EC 3.4.25.1]
  PSMB1 (125939078): proteasome subunit beta type-1 [K02732; EC 3.4.25.1]
  PSMB2 (125913561): proteasome subunit beta type-2 isoform X1 [K02734; EC 3.4.25.1]
  PSMB3 (125927310): proteasome subunit beta type-3 [K02735; EC 3.4.25.1]
  PSMB4 (125912096): proteasome subunit beta type-4 [K02736; EC 3.4.25.1]
  PSMB5 (125909700): proteasome subunit beta type-5 [K02737; EC 3.4.25.1]
  PSMB6 (125927092): proteasome subunit beta type-6 [K02738; EC 3.4.25.1]
  PSMB7 (125927381): proteasome subunit beta type-7 [K02739; EC 3.4.25.1]
  PSMD2 (125921121): 26S proteasome regulatory subunit N1 [K03028]
  PSMD4 (125912102): 26S proteasome regulatory subunit N10 [K03029]
  PSMD14 (125911593): 26S proteasome non-ATPase regulatory subunit 14 isoform X1 [K03030]
  PSMD8 (125915784): 26S proteasome regulatory subunit N12 [K03031]
  PSMD1 (125911095): 26S proteasome regulatory subunit N2 [K03032]
  125931749: 26S proteasome regulatory subunit N2 [K03032]
  PSMD3 (125926490): 26S proteasome regulatory subunit N3 [K03033]
  PSMD12 (125926687): 26S proteasome regulatory subunit N5 [K03035]
  PSMD11 (125927487): 26S proteasome regulatory subunit N6 [K03036]
  PSMD6 (125929542): 26S proteasome regulatory subunit N7 [K03037]
  PSMD7 (125916298): 26S proteasome regulatory subunit N8 [K03038]
  PSMD13 (125937741): 26S proteasome regulatory subunit N9 [K03039]
  PSMC2 (125929844): 26S proteasome regulatory subunit T1 [K03061]
  PSMC1 (125909259): 26S proteasome regulatory subunit T2 [K03062]
  PSMC4 (125915899): 26S proteasome regulatory subunit T3 [K03063]
  PSMC6 (125908768): 26S proteasome regulatory subunit T4 [K03064]
  PSMC3 (125934056): 26S proteasome regulatory subunit T5 [K03065]
  PSMC5 (125926676): 26S proteasome regulatory subunit T6 [K03066]
  GSK3B (125921776): glycogen synthase kinase-3 beta isoform X1 [K03083; EC 2.7.11.26]
  125916946: casein kinase II subunit alpha' isoform X1 [K03097; EC 2.7.11.1]
  125916975: casein kinase II subunit alpha' isoform X1 [K03097; EC 2.7.11.1]
  CSNK2A1 (125936726): casein kinase II subunit alpha isoform X1 [K03097; EC 2.7.11.1]
  CSNK2B (125938448): casein kinase II subunit beta isoform X1 [K03115]
  TNF (125938466): tumor necrosis factor [K03156]
  EIF2S1 (125909430): eukaryotic translation initiation factor 2 subunit 1 [K03237]
  HSPA8 (125908763): heat shock cognate 71 kDa protein [K03283]
  125917444: LOW QUALITY PROTEIN: heat shock cognate 71 kDa protein-like [K03283]
  125918428: LOW QUALITY PROTEIN: heat shock cognate 71 kDa protein-like [K03283]
  125925195: LOW QUALITY PROTEIN: heat shock cognate 71 kDa protein-like [K03283]
  HSPA1L (125938430): heat shock 70 kDa protein 1-like [K03283]
  ND1 (6262408): NADH dehydrogenase subunit 1 [K03878; EC 7.1.1.2]
  ND2 (6262405): NADH dehydrogenase subunit 2 [K03879; EC 7.1.1.2]
  ND3 (6262404): NADH dehydrogenase subunit 3 [K03880; EC 7.1.1.2]
  ND4 (6262403): NADH dehydrogenase subunit 4 [K03881; EC 7.1.1.2]
  ND4L (6262406): NADH dehydrogenase subunit 4L [K03882; EC 7.1.1.2]
  ND5 (6262411): NADH dehydrogenase subunit 5 [K03883; EC 7.1.1.2]
  125921742: LOW QUALITY PROTEIN: NADH-ubiquinone oxidoreductase chain 6-like [K03884; EC 7.1.1.2]
  ND6 (6262412): NADH dehydrogenase subunit 6 [K03884; EC 7.1.1.2]
  NDUFS1 (125911273): NADH-ubiquinone oxidoreductase 75 kDa subunit, mitochondrial isoform X1 [K03934; EC 7.1.1.2]
  NDUFS2 (125925575): NADH dehydrogenase [ubiquinone] iron-sulfur protein 2, mitochondrial [K03935; EC 7.1.1.2]
  NDUFS3 (125912613): NADH dehydrogenase [ubiquinone] iron-sulfur protein 3, mitochondrial isoform X1 [K03936; EC 7.1.1.2]
  NDUFS4 (125934593): NADH dehydrogenase (ubiquinone) Fe-S protein 4 [K03937]
  NDUFS5 (125912737): NADH dehydrogenase (ubiquinone) Fe-S protein 5 [K03938]
  NDUFS6 (125934737): NADH dehydrogenase (ubiquinone) Fe-S protein 6 [K03939]
  NDUFS7 (125928801): NADH dehydrogenase [ubiquinone] iron-sulfur protein 7, mitochondrial isoform X1 [K03940; EC 7.1.1.2]
  NDUFS8 (125930376): NADH dehydrogenase [ubiquinone] iron-sulfur protein 8, mitochondrial isoform X1 [K03941; EC 7.1.1.2]
  125937793: LOW QUALITY PROTEIN: NADH-quinone oxidoreductase subunit I-like [K03941; EC 7.1.1.2]
  NDUFV1 (125930443): NADH dehydrogenase [ubiquinone] flavoprotein 1, mitochondrial [K03942; EC 7.1.1.2]
  NDUFV2 (125914817): NADH dehydrogenase [ubiquinone] flavoprotein 2, mitochondrial [K03943; EC 7.1.1.2]
  NDUFV3 (125920691): NADH dehydrogenase (ubiquinone) flavoprotein 3 [K03944]
  NDUFA1 (125932271): NADH dehydrogenase (ubiquinone) 1 alpha subcomplex subunit 1 [K03945]
  NDUFA2 (125935595): NADH dehydrogenase (ubiquinone) 1 alpha subcomplex subunit 2 [K03946]
  125909361: NADH dehydrogenase (ubiquinone) 1 alpha subcomplex subunit 3 [K03947]
  NDUFA3 (125915573): NADH dehydrogenase (ubiquinone) 1 alpha subcomplex subunit 3 [K03947]
  125909832: NADH dehydrogenase (ubiquinone) 1 alpha subcomplex subunit 4 [K03948]
  COXFA4L2 (125919235): NADH dehydrogenase (ubiquinone) 1 alpha subcomplex subunit 4 [K03948]
  COXFA4 (125929945): NADH dehydrogenase (ubiquinone) 1 alpha subcomplex subunit 4 [K03948]
  NDUFA5 (125930105): NADH dehydrogenase (ubiquinone) 1 alpha subcomplex subunit 5 [K03949]
  125935199: NADH dehydrogenase (ubiquinone) 1 alpha subcomplex subunit 5 [K03949]
  NDUFA6 (125920384): NADH dehydrogenase (ubiquinone) 1 alpha subcomplex subunit 6 [K03950]
  NDUFA7 (125928955): NADH dehydrogenase (ubiquinone) 1 alpha subcomplex subunit 7 [K03951]
  NDUFA8 (125920952): NADH dehydrogenase (ubiquinone) 1 alpha subcomplex subunit 8 [K03952]
  NDUFA9 (125918751): NADH dehydrogenase (ubiquinone) 1 alpha subcomplex subunit 9 [K03953]
  NDUFA10 (125911004): NADH dehydrogenase (ubiquinone) 1 alpha subcomplex subunit 10 [K03954]
  NDUFAB1 (125927964): NADH dehydrogenase (ubiquinone) 1 alpha/beta subcomplex 1, acyl-carrier protein [K03955]
  NDUFA11 (125928903): NADH dehydrogenase (ubiquinone) 1 alpha subcomplex subunit 11 [K03956]
  NDUFB1 (125909241): NADH dehydrogenase (ubiquinone) 1 beta subcomplex subunit 1 [K03957]
  125917067: NADH dehydrogenase (ubiquinone) 1 beta subcomplex subunit 1 [K03957]
  125917871: NADH dehydrogenase (ubiquinone) 1 beta subcomplex subunit 1 [K03957]
  NDUFB2 (125930928): NADH dehydrogenase (ubiquinone) 1 beta subcomplex subunit 2 [K03958]
  NDUFB3 (125911778): NADH dehydrogenase (ubiquinone) 1 beta subcomplex subunit 3 [K03959]
  NDUFB4 (125921781): NADH dehydrogenase (ubiquinone) 1 beta subcomplex subunit 4 [K03960]
  125923979: NADH dehydrogenase (ubiquinone) 1 beta subcomplex subunit 4 [K03960]
  NDUFB5 (125921863): NADH dehydrogenase (ubiquinone) 1 beta subcomplex subunit 5 [K03961]
  NDUFB6 (125918669): NADH dehydrogenase (ubiquinone) 1 beta subcomplex subunit 6 [K03962]
  NDUFB7 (125929104): NADH dehydrogenase (ubiquinone) 1 beta subcomplex subunit 7 [K03963]
  NDUFB8 (125933435): NADH dehydrogenase (ubiquinone) 1 beta subcomplex subunit 8 [K03964]
  NDUFB9 (125924744): NADH dehydrogenase (ubiquinone) 1 beta subcomplex subunit 9 [K03965]
  NDUFB10 (125927170): NADH dehydrogenase (ubiquinone) 1 beta subcomplex subunit 10 [K03966]
  NDUFC1 (125923709): NADH dehydrogenase (ubiquinone) 1 subunit C1 [K03967]
  125932349: NADH dehydrogenase (ubiquinone) 1 subunit C1 [K03967]
  NDUFC2 (125914554): NADH dehydrogenase (ubiquinone) 1 subunit C2 [K03968]
  125930990: NADH dehydrogenase (ubiquinone) 1 subunit C2 [K03968]
  C1QA (125912984): complement C1q subcomponent subunit A [K03986]
  C1QB (125912983): complement C1q subcomponent subunit B [K03987]
  C1QC (125912985): complement C1q subcomponent subunit C [K03988]
  C5 (125920888): complement component 5 [K03994]
  C6 (125934622): complement component 6 [K03995]
  C7 (125935019): complement component 7 [K03996]
  C8A (125912554): complement component 8 subunit alpha [K03997]
  C8B (125912553): complement component 8 subunit beta [K03998]
  C8G (125923551): complement component 8 subunit gamma [K03999]
  C9 (125935032): complement component 9 [K04000]
  PRKACB (125912461): cAMP-dependent protein kinase catalytic subunit beta isoform X1 [K04345; EC 2.7.11.11]
  PRKACA (125929088): cAMP-dependent protein kinase catalytic subunit alpha isoform X1 [K04345; EC 2.7.11.11]
  PPP3CA (125922973): protein phosphatase 3 catalytic subunit alpha [K04348; EC 3.1.3.16]
  PPP3CC (125923333): serine/threonine-protein phosphatase 2B catalytic subunit gamma isoform isoform X1 [K04348; EC 3.1.3.16]
  PPP3CB (125932723): serine/threonine-protein phosphatase 2B catalytic subunit beta isoform isoform X1 [K04348; EC 3.1.3.16]
  MAPK1 (125914884): mitogen-activated protein kinase 1 isoform X1 [K04371; EC 2.7.11.24]
  MAPK3 (125928028): mitogen-activated protein kinase 3 isoform X1 [K04371; EC 2.7.11.24]
  ATF4 (125919632): cyclic AMP-dependent transcription factor ATF-4 [K04374]
  IL1A (125937435): interleukin-1 alpha isoform X1 [K04383]
  RAC1 (125928294): ras-related C3 botulinum toxin substrate 1 isoform X1 [K04392]
  CASP9 (125913078): caspase-9 [K04399; EC 3.4.22.62]
  125916877: mitogen-activated protein kinase 10-like [K04440; EC 2.7.11.24]
  125917114: mitogen-activated protein kinase 10 [K04440; EC 2.7.11.24]
  MAPK8 (125933328): mitogen-activated protein kinase 8 isoform X1 [K04440; EC 2.7.11.24]
  MAPK9 (125935352): mitogen-activated protein kinase 9 isoform X1 [K04440; EC 2.7.11.24]
  MAPK12 (125919741): mitogen-activated protein kinase 12 [K04441; EC 2.7.11.24]
  MAPK11 (125919935): mitogen-activated protein kinase 11 [K04441; EC 2.7.11.24]
  MAPK13 (125937867): mitogen-activated protein kinase 13 [K04441; EC 2.7.11.24]
  MAPK14 (125937868): mitogen-activated protein kinase 14 isoform X1 [K04441; EC 2.7.11.24]
  ATF2 (125911819): cyclic AMP-dependent transcription factor ATF-2 isoform X1 [K04450]
  DDIT3 (125919248): DNA damage-inducible transcript 3 protein [K04452]
  IL1B (125937410): interleukin-1 beta isoform X1 [K04519]
  SOD1 (125920777): superoxide dismutase [Cu-Zn] [K04565; EC 1.15.1.1]
  125910552: caspase-12-like [K04741; EC 3.4.22.-]
  CACNA1C (125920056): voltage-dependent calcium channel L type alpha-1C [K04850]
  CACNA1F (125931680): voltage-dependent calcium channel L type alpha-1F [K04853]
  CACNA1S (125925380): voltage-dependent calcium channel L type alpha-1S [K04857]
  ITPR1 (125929585): inositol 1,4,5-trisphosphate receptor type 1 isoform X1 [K04958]
  ITPR2 (125920161): inositol 1,4,5-triphosphate receptor type 2 [K04959]
  ITPR3 (125938355): inositol 1,4,5-trisphosphate receptor type 3 [K04960]
  RYR1 (125916168): LOW QUALITY PROTEIN: ryanodine receptor 1 [K04961]
  RYR2 (125933228): ryanodine receptor 2 [K04962]
  RYR3 (125908838): ryanodine receptor 3 [K04963]
  GRIN1 (125923684): glutamate receptor ionotropic, NMDA 1 [K05208]
  GRIN2C (125926396): glutamate receptor ionotropic, NMDA 2C [K05211]
  GRIN3A (125925967): glutamate receptor ionotropic, NMDA 3A [K05213]
  GRIN3B (125931056): glutamate receptor ionotropic, NMDA 3B [K05214]
  IL6 (125930836): interleukin-6 [K05405]
  PRNP (125936780): major prion protein [K05634]
  LAMC1 (125925244): laminin, gamma 1 [K05635]
  FYN (125937963): tyrosine-protein kinase Fyn isoform X1 [K05703; EC 2.7.10.2]
  125933210: voltage-dependent anion channel protein 1 [K05862]
  VDAC1 (125935487): voltage-dependent anion channel protein 1 [K05862]
  SLC25A31 (125923105): solute carrier family 25 (mitochondrial adenine nucleotide translocator), member 4/5/6/31 [K05863]
  SLC25A4 (125923902): solute carrier family 25 (mitochondrial adenine nucleotide translocator), member 4/5/6/31 [K05863]
  125928445: solute carrier family 25 (mitochondrial adenine nucleotide translocator), member 4/5/6/31 [K05863]
  SLC25A5 (125931938): solute carrier family 25 (mitochondrial adenine nucleotide translocator), member 4/5/6/31 [K05863]
  SLC25A6 (125932327): solute carrier family 25 (mitochondrial adenine nucleotide translocator), member 4/5/6/31 [K05863]
  CREB1 (125911260): cyclic AMP-responsive element-binding protein 1 isoform X1 [K05870]
  PRKCD (125929472): protein kinase C delta type [K06068; EC 2.7.11.13]
  PPP3R2 (125926203): calcineurin subunit B type 2 [K06268]
  PPP3R1 (125937053): calcineurin subunit B type 1 isoform X1 [K06268]
  CAV1 (125930880): caveolin-1 isoform X1 [K06278]
  NCAM1 (125909694): LOW QUALITY PROTEIN: neural cell adhesion molecule 1 [K06491]
  NCAM2 (125921521): neural cell adhesion molecule 2 [K06491]
  ADRM1 (125936430): 26S proteasome regulatory subunit N13 [K06691]
  PSMD9 (125914211): 26S proteasome regulatory subunit N4 [K06693]
  125911152: tubulin alpha-4A chain isoform X1 [K07374]
  125916747: tubulin alpha-8 chain [K07374]
  125916748: tubulin alpha-8 chain [K07374]
  125916847: tubulin alpha-3 chain [K07374]
  TUBAL3 (125918573): tubulin alpha chain-like 3 [K07374]
  TUBA8 (125918691): tubulin alpha-8 chain [K07374]
  TUBA1B (125919019): tubulin alpha-1B chain [K07374]
  125919020: tubulin alpha-1A chain [K07374]
  125919021: tubulin alpha-1C chain [K07374]
  TUBB6 (125914846): tubulin beta-6 chain isoform X1 [K07375]
  125916268: tubulin beta-3 chain [K07375]
  TUBB4B (125923767): tubulin beta-4B chain [K07375]
  TUBB4A (125928929): tubulin beta-4A chain [K07375]
  TUBB1 (125936447): tubulin beta-1 chain isoform X1 [K07375]
  TUBB (125938490): tubulin beta chain [K07375]
  TUBB2A (125939600): tubulin beta-2A chain isoform X1 [K07375]
  RAC2 (125919577): Ras-related C3 botulinum toxin substrate 2 [K07860]
  125916509: cytochrome b-245 light chain isoform X1 [K08009]
  NCF2 (125925239): neutrophil cytosol factor 2 [K08010]
  NCF1 (125928167): neutrophil cytosol factor 1 isoform X1 [K08011]
  NCF4 (125919557): neutrophil cytosol factor 4 [K08012]
  125920151: cytochrome c [K08738]
  125920269: cytochrome c [K08738]
  125921158: cytochrome c [K08738]
  125929995: cytochrome c [K08738]
  125933126: cytochrome c [K08738]
  EIF2AK3 (125937418): eukaryotic translation initiation factor 2-alpha kinase 3 [K08860; EC 2.7.11.1]
  CREB5 (125930855): cyclic AMP-responsive element-binding protein 5 isoform X1 [K09047]
  CREB3 (125919439): cyclic AMP-responsive element-binding protein 3 isoform X1 [K09048]
  CREB3L4 (125925743): cyclic AMP-responsive element-binding protein 3-like protein 4 [K09048]
  CREB3L3 (125928859): cyclic AMP-responsive element-binding protein 3-like protein 3 isoform X1 [K09048]
  CREB3L2 (125930188): cyclic AMP-responsive element-binding protein 3-like protein 2 [K09048]
  CREB3L1 (125934155): cyclic AMP-responsive element-binding protein 3-like protein 1 [K09048]
  ATF6B (125938414): cyclic AMP-dependent transcription factor ATF-6 beta isoform X1 [K09049]
  EGR1 (125935552): early growth response protein 1 [K09203]
  HSPA5 (125921311): endoplasmic reticulum chaperone BiP [K09490; EC 5.6.1.10]
  STIP1 (125931639): stress-induced-phosphoprotein 1 [K09553]
  PPIF (125932743): peptidyl-prolyl cis-trans isomerase F, mitochondrial isoform X1 [K09565; EC 5.2.1.8]
  KIF5C (125911885): kinesin heavy chain [K10396; EC 5.6.1.3]
  KIF5B (125918677): kinesin-1 heavy chain [K10396; EC 5.6.1.3]
  KIF5A (125919250): kinesin heavy chain [K10396; EC 5.6.1.3]
  KLC1 (125909119): kinesin light chain 1 isoform X1 [K10407]
  KLC3 (125915363): kinesin light chain 3 isoform X1 [K10407]
  125917431: kinesin light chain 4-like [K10407]
  125918378: kinesin light chain 4 [K10407]
  KLC2 (125930781): kinesin light chain 2 isoform X1 [K10407]
  125939091: 26S proteasome complex subunit SEM1-like [K10881]
  NDUFB11 (125931635): NADH dehydrogenase (ubiquinone) 1 beta subcomplex subunit 11 [K11351]
  NDUFA12 (125920326): NADH dehydrogenase (ubiquinone) 1 alpha subcomplex subunit 12 [K11352]
  125933363: NADH dehydrogenase (ubiquinone) 1 alpha subcomplex subunit 12 [K11352]
  NDUFA13 (125930638): NADH dehydrogenase (ubiquinone) 1 alpha subcomplex subunit 13 [K11353]
  CCL5 (125926795): C-C motif chemokine 5 [K12499]
  CAV2 (125930882): caveolin-2 [K12958]
  CAV3 (125929595): caveolin-3 [K12959]
  VDAC2 (125932735): voltage-dependent anion channel protein 2 [K15040]
  VDAC3 (125923311): voltage-dependent anion channel protein 3 [K15041]
  125938035: voltage-dependent anion channel protein 3 [K15041]
  MCU (125933286): calcium uniporter protein, mitochondrial [K20858]
  CYBB (125931598): cytochrome b-245 heavy chain [K21421; EC 1.-.-.-]
